Thiamine biosynthesis in Mesotoga prima MesG1.Ag.4.2

Genome GCF_000147715.2 (Thermotogota); 2 of 11 orthologous groups present.

- ThiI, Adenylyl- and sulfurtransferase ThiI (COG0301; EC 2.8.1.4): THEBA_RS01480 (WP_014730159.1, 404 aa)
  [ThiI sulfur-carrier protein]-S-sulfanyl-L-cysteine + a uridine in tRNA + 2 reduced [2Fe-2S]-[ferredoxin] + ATP + H(+) = [ThiI sulfur-carrier protein]-L-cysteine + a 4-thiouridine in tRNA + 2 oxidized [2Fe-2S]-[ferredoxin] + AMP + diphosphate
- ThiN, Thiamine pyrophosphokinase (COG1564; EC 2.7.6.2): THEBA_RS07625 (WP_006487083.1, 215 aa)
  thiamine + ATP = thiamine diphosphate + AMP + H(+)
Not found in this genome: ThiC (COG0422), ThiD (COG0351), ThiS (COG2104), ThiE (COG0352), ThiG (COG2022), ThiH (COG1060), ThiL (COG0611), ThiM (COG2145), ThiR (COG1992)
